Organism: Erigeron canadensis
Source: MapMan bin assignment (PLAZA 5.0)

Genes assigned to this bin (1):
- ECA233G6025

MapMan bin: Coenzyme metabolism > phylloquinone biosynthesis > 1,4-dihydroxy-2-naphthoyl-CoA synthase (MenB/DHNS)
Identifier: 7.14.5
Parent bin: Coenzyme metabolism > phylloquinone biosynthesis
